UMP biosynthesis via salvage pathway in Pandoraea bronchicola

Class: Pyrimidine metabolism. Proteins placed by automatic annotation (unreviewed entries).

Sub-pathway: UMP from uracil
Step 1 of 1: uracil phosphoribosyltransferase (EC 2.4.2.9). Genes: upp (PBR20603_02334, A0A5E5BRC9)
  UMP + diphosphate = 5-phospho-alpha-D-ribose 1-diphosphate + uracil [RHEA:13017]
